BEH4 targets
Arabidopsis thaliana, PlantRegMap

Transcription factor gene: AT1G78700
Family: BES1
Product: BES1/BZR1 homolog 4
Method: promoter motif matches that lie in conserved elements or pass the FunTFBS conservation filter

Targets with a functional binding site (FunTFBS) (148):
ABCD1, ABI5, AGL94, AT1G07985, AT1G12250, AT1G12630, AT1G19490, AT1G21975, AT1G24320, AT1G24330, AT1G27700, AT1G31410, AT1G32760, AT1G33350, AT1G33360, AT1G47970, AT1G48830, AT1G48840, AT1G50000, AT1G52710, AT1G53163, AT1G54860, AT1G54870, AT1G64140, AT1G64142,
AT1G67300, AT1G69460, AT1G69470, AT1G72020, AT1G72030, AT1G72210, AT1G75060, AT1G77250, AT2G03040, AT2G14800, AT2G28490, AT2G34186, AT2G35820, AT2G36030, AT2G37478, AT2G37480, AT2G38660, AT2G38820, AT2G38905, AT2G42560, AT2G43140, AT3G03626, AT3G04470, AT3G05500, AT3G06760,
AT3G06868, AT3G07250, AT3G08840, AT3G12010, AT3G12012, AT3G15640, AT3G26910, AT3G27809, AT3G45230, AT3G50751, AT3G55780, AT3G57880, AT3G59490, AT3G59500, AT3G60730, AT4G02360, AT4G11985, AT4G12840, AT4G12850, AT4G16146, AT4G16490, AT4G16970, AT4G18950, AT4G24200, AT4G26910,
AT4G29420, AT4G33540, AT4G33890, AT4G33980, AT4G34480, AT4G38060, AT5G07810, AT5G10070, AT5G10080, AT5G18190, AT5G18200, AT5G21960, AT5G26680, AT5G49100, AT5G57785, AT5G60930, AT5G60940, BAT5, BEH2, CBF4, CBL1, CHR4, cPT1, CYTC-2, DES-1-LIKE,
DIP2, ERF-1, ERF2, ESE1, EXO70H4, FEI1, FEI2, GAUT7, HDA08, HMGB4, ITPK1, JAZ7, JKD, KUP5, LEA4-5, LSU3, MBD11, MTM1, NAC102, NET3C, NF-YC10, NTMC2T6.2, NUDX14, OPT3, PDH-E1 BETA,
PDS1, PEI1, PID, PIRL9, RGP2, RKD5, ROPGEF1, rps15ae, RRTF1, SAMTL, SDG40, SEC, SOS1, SP1L4, TOZ, TUA2, UGT73B4, UVI4, WRKY12, WRKY43, WRKY51, WRKY7, YSL6

Targets with a motif in a conserved element (306):
AAPT1, ABCC14, ADK, ALG3, AOC2, AOC3, AOX1A, APC3, ARF16, ARPC3, AT1G01500, AT1G05340, AT1G15740, AT1G16220, AT1G18360, AT1G18900, AT1G18940, AT1G19140, AT1G19660, AT1G20100, AT1G20110, AT1G20670, AT1G25240, AT1G27461, AT1G27670,
AT1G27990, AT1G32410, AT1G33290, AT1G33612, AT1G49610, AT1G57600, AT1G62863, AT1G63720, AT1G64470, AT1G65570, AT1G65690, AT1G67856, AT1G68440, AT1G69330, AT1G69340, AT1G71080, AT1G71090, AT1G72100, AT1G74510, AT1G76220, AT1G76240, AT1G77090, AT1G77420, AT1G79630, AT2G03290,
AT2G16245, AT2G17350, AT2G17360, AT2G20250, AT2G29070, AT2G37240, AT2G38000, AT2G38025, AT2G38610, AT2G38900, AT2G39170, AT2G39860, AT2G40120, AT2G42920, AT2G44660, AT2G44970, AT2G45434, AT2G45685, AT2G45910, AT2G46000, AT2G46550, AT3G02390, AT3G02480, AT3G08640, AT3G09570,
AT3G10250, AT3G10260, AT3G11150, AT3G11930, AT3G12320, AT3G13130, AT3G13277, AT3G13740, AT3G15520, AT3G15780, AT3G16010, AT3G20720, AT3G23570, AT3G46450, AT3G48070, AT3G48800, AT3G48810, AT3G49810, AT3G51470, AT3G52220, AT3G52230, AT3G53040, AT3G56370, AT3G57680, AT3G57890,
AT3G58060, AT3G59780, AT3G60340, AT3G60410, AT3G60690, AT4G01575, AT4G03200, AT4G11730, AT4G12130, AT4G13590, AT4G14270, AT4G14900, AT4G16155, AT4G17420, AT4G17560, AT4G17720, AT4G18230, AT4G18810, AT4G21020, AT4G23050, AT4G23103, AT4G29090, AT4G33467, AT4G37850, AT4G38670,
AT4G39404, AT5G01320, AT5G02730, AT5G03140, AT5G05480, AT5G05965, AT5G07315, AT5G08110, AT5G11620, AT5G13240, AT5G13400, AT5G14500, AT5G15265, AT5G16800, AT5G19120, AT5G22580, AT5G40250, AT5G47180, AT5G47900, AT5G49120, AT5G50100, AT5G50360, AT5G51812, AT5G53270, AT5G53710,
AT5G55135, AT5G57310, AT5G60000, AT5G61820, AT5G61830, AT5G64710, AT5G65920, AT5G66080, AT5G66090, AT5G66800, AT5G67220, ATAF1, ATAF2, ATB' ALPHA, ATCG00450, ATCG00460, ATOEP16-2, AtS40-3, BBX27, BEH4, BGAL16, BIM2, BMY3, BTS, BUB3.1,
BUG22, CAC3, CBL9, CH1, CNGC15, COL2, COL5, COR27, CPL2, CRR2, CSLG1, dNK, EDA12, ENOC, EPC1, ERD9, ERF12, ERF15, FBH3, FC2, FHL, GAUT3, GBF1, GBF2, GLYI7,
GolS1, GRF3, GSL1, GT72B1, HAC12, HIPP27, HRB1, Hrd1B, HSC70-1, HTA7, HVA22D, IAA30, IMPA-9, INT1, IPK2a, IRX14-L, JAZ3, LCD1, LGT8, LHCA4, Lhca6, LPPgamma, LpxA, M10, MFP1,
MIPS1, MIR164a, MIR164b, MIR164c, MIR858a, MKK9, MTP11, MUR3, MYB12, MYB77, MYB83, NAC014, NAC019, NAD-ME2, nad6, NAP1;4, NCED5, NF-YB8, NOXY2, NUDX19, OEP6, PDV1, PHS2, PLS, PP2-A13,
PP2A-2, PP2CA, PP2CG1, PRP40C, PRR7, PSAE-2, PSB28, PUB26, PUB29, PYL2, RAD23A, RGLG3, RHL2, RKD4, RLP29, RNEE/G, RNR2A, ROC5, RPE, rpl16, RPL23AA, SAC9, SAL1, SAUR36, SDH2-3,
SK13, SKP2A, SMO2-1, SMO2-2, SPDS1, SPT, SRF4, SS4, STZ, SYP23, TAS3b, TBL22, TFIIIA, TKI1, TOPP3, TPR15, TPS2, TSPO, TTG2, TUA4, TUB7, TZP, UBC18, UBQ10, UVI4-LIKE,
VPS35A, VPS41, VRN5, WIP3, XERO1, ZF14
